Glycolysis in Lysobacter antibioticus

Class: Carbohydrate degradation. Proteins placed by automatic annotation (unreviewed entries).

Sub-pathway: D-glyceraldehyde 3-phosphate and glycerone phosphate from D-glucose
Step 2 of 4: glucose-6-phosphate isomerase (EC 5.3.1.9). Genes: pgi (LA76x_2066, A0A0S2F9S3)
  alpha-D-glucose 6-phosphate = beta-D-fructose 6-phosphate [RHEA:11816]
Step 3 of 4: diphosphate--fructose-6-phosphate 1-phosphotransferase (EC 2.7.1.90). Genes: pfp (LA76x_4220, A0A0S2FFL9)
  beta-D-fructose 6-phosphate + diphosphate = beta-D-fructose 1,6-bisphosphate + phosphate + H(+) [RHEA:13613]
Step 4 of 4: fructose-bisphosphate aldolase (EC 4.1.2.13). Genes: fbab (LA76x_1368, A0A0S2F7J3)
  beta-D-fructose 1,6-bisphosphate = D-glyceraldehyde 3-phosphate + dihydroxyacetone phosphate [RHEA:14729]

Sub-pathway: D-glyceraldehyde 3-phosphate from glycerone phosphate
Step 1 of 1: triose-phosphate isomerase (EC 5.3.1.1). Genes: tpiA (LA76x_2989, A0A0S2FCE4)
  D-glyceraldehyde 3-phosphate = dihydroxyacetone phosphate [RHEA:18585]

Sub-pathway: pyruvate from D-glyceraldehyde 3-phosphate
Step 2 of 5: phosphoglycerate kinase (EC 2.7.2.3). Genes: pgk (LA76x_4111, A0A0S2FFC0)
  (2R)-3-phosphoglycerate + ATP = (2R)-3-phospho-glyceroyl phosphate + ADP [RHEA:14801]
Step 3 of 5: phosphoglycerate mutase (2,3-diphosphoglycerate-dependent) (EC 5.4.2.11); phosphoglycerate mutase (2,3-diphosphoglycerate-independent) (EC 5.4.2.12). Genes: gpmI (LA76x_4611, A0A0S2FGR5)
  (2R)-2-phosphoglycerate = (2R)-3-phosphoglycerate [RHEA:15901]
Step 4 of 5: phosphopyruvate hydratase (EC 4.2.1.11). Genes: eno (LA76x_3704, A0A0S2FE61)
  (2R)-2-phosphoglycerate = phosphoenolpyruvate + H2O [RHEA:10164]
Step 5 of 5: pyruvate kinase (EC 2.7.1.40). Genes: pyk (LA76x_1366, A0A0S2DX09)
  pyruvate + ATP = phosphoenolpyruvate + ADP + H(+) [RHEA:18157]
